1-deoxy-D-xylulose 5-phosphate biosynthesis in Kribbella antibiotica

Class: Metabolic intermediate biosynthesis. Proteins placed by automatic annotation (unreviewed entries).

Sub-pathway: 1-deoxy-D-xylulose 5-phosphate from D-glyceraldehyde 3-phosphate and pyruvate
Step 1 of 1: 1-deoxy-D-xylulose-5-phosphate synthase (EC 2.2.1.7). Genes: dxs (E1263_36560, A0A4R4YN35), dxs (E1263_06365, A0A4R4ZS85)
  D-glyceraldehyde 3-phosphate + pyruvate + H(+) = 1-deoxy-D-xylulose 5-phosphate + CO2 [RHEA:12605]
